XRCC3: predicted functional interactions
Reactome functional interaction network. Organism: Homo sapiens.

- XRCC3 has a predicted functional interaction (classifier score) with FANCA (0.90).